MapMan bin: Protein homeostasis > proteolysis > serine-type peptidase activities > S16-class protease (LON)
Species: Actinidia chinensis
Database: MapMan bin assignment (PLAZA 5.0)
Identifier: 19.4.2.4
Parent bin: Protein homeostasis > proteolysis > serine-type peptidase activities

Genes assigned to this bin (11):
Actinidia01682, Actinidia04865, Actinidia10873, Actinidia10874, Actinidia14686, Actinidia15370, Actinidia15745, Actinidia19018, Actinidia22506, Actinidia29409, Actinidia31480
